A KEGG organism pathway
Organism: Streptomyces solicathayae (Prokaryotes > Bacteria > Actinomycetota > Streptomyces)
The steps and any description are KEGG's general ones. This genome's genes are matched to them by orthology.
Only part of this genome's gene assignments is listed here.

Reactions
- Dimethylallyl diphosphate + Isopentenyl diphosphate <=> Diphosphate + Geranyl diphosphate (R01658, EC 2.5.1.1). Catalysed by geranylgeranyl diphosphate synthase, type I: R2D22_06130.
- Geranyl diphosphate + Isopentenyl diphosphate <=> Diphosphate + trans,trans-Farnesyl diphosphate (R02003, EC 2.5.1.10). Catalysed by geranylgeranyl diphosphate synthase, type I: R2D22_06130.
- trans,trans-Farnesyl diphosphate + Isopentenyl diphosphate <=> Diphosphate + Geranylgeranyl diphosphate (R02061, EC 2.5.1.29). Catalysed by geranylgeranyl diphosphate synthase, type I: R2D22_06130.

Other genes on the map
- gntD (R2D22_32255): enduracididine beta-hydroxylase [K20157; EC 1.14.11.40]

Name of this pathway: Biosynthesis of various other secondary metabolites - Streptomyces solicathayae
KEGG pathway ssli00997
Class: Metabolism > Biosynthesis of other secondary metabolites
